MapMan bin: External stimuli response > pathogen > pattern-triggered immunity (PTI) network > bacterial elicitor response > FLS2-BAK1 flagellin receptor complex > dynamically associated protein kinase (BIK1)
Species: Durio zibethinus
Database: MapMan bin assignment (PLAZA 5.0)
Identifier: 26.9.1.1.1.3
Parent bin: External stimuli response > pathogen > pattern-triggered immunity (PTI) network > bacterial elicitor response > FLS2-BAK1 flagellin receptor complex

Genes assigned to this bin (7):
Duzib093G0194, Duzib150G0330, Duzib170G0899, Duzib128G0370, Duzib168G1273, Duzib114G0200, Duzib106G0739
